L484_005124 targets
Morus notabilis, PlantRegMap

Method: promoter scan with the factor's binding motif, no further support

Genes with the motif in their promoter (297):
L484_000018, L484_000087, L484_000180, L484_000220, L484_000326, L484_000407, L484_000535, L484_000564, L484_000581, L484_000872, L484_000907, L484_001185, L484_001231, L484_001311, L484_001377, L484_001378, L484_001497, L484_001657, L484_001703, L484_001845, L484_001975, L484_002055, L484_002238, L484_002254, L484_002266,
L484_002291, L484_002298, L484_002330, L484_002331, L484_002393, L484_002505, L484_002672, L484_002933, L484_002938, L484_002947, L484_003163, L484_003207, L484_003312, L484_003376, L484_003540, L484_003692, L484_003721, L484_003802, L484_003869, L484_004022, L484_004149, L484_004160, L484_004225, L484_004298, L484_004307,
L484_004358, L484_004361, L484_004580, L484_004800, L484_005413, L484_005543, L484_005744, L484_005762, L484_005873, L484_005922, L484_005942, L484_006022, L484_006074, L484_006237, L484_006316, L484_006338, L484_006385, L484_006515, L484_006560, L484_006595, L484_006628, L484_006653, L484_006696, L484_006973, L484_007116,
L484_007209, L484_007246, L484_007248, L484_007265, L484_007455, L484_007591, L484_007702, L484_007852, L484_007983, L484_008175, L484_008310, L484_008365, L484_008537, L484_008547, L484_008654, L484_008675, L484_008702, L484_008764, L484_008805, L484_009101, L484_009103, L484_009209, L484_009290, L484_009496, L484_009545,
L484_009577, L484_009766, L484_009993, L484_010042, L484_010121, L484_010381, L484_010656, L484_010664, L484_011058, L484_011148, L484_011170, L484_011203, L484_011238, L484_011241, L484_011255, L484_011256, L484_011453, L484_011495, L484_011511, L484_011548, L484_011768, L484_011933, L484_011980, L484_012064, L484_012172,
L484_012336, L484_012420, L484_012496, L484_012558, L484_012609, L484_012660, L484_012849, L484_012997, L484_013113, L484_013226, L484_013235, L484_013269, L484_013363, L484_013370, L484_013431, L484_013474, L484_013538, L484_013735, L484_013900, L484_013970, L484_014092, L484_014117, L484_014158, L484_014159, L484_014193,
L484_014285, L484_014288, L484_014346, L484_014509, L484_014535, L484_014547, L484_014606, L484_014698, L484_014784, L484_014855, L484_014934, L484_014969, L484_014981, L484_014988, L484_015002, L484_015240, L484_015429, L484_015462, L484_015470, L484_015859, L484_015897, L484_015958, L484_015979, L484_016320, L484_016359,
L484_016457, L484_016574, L484_016811, L484_017311, L484_017312, L484_017326, L484_017441, L484_017518, L484_017587, L484_017789, L484_017839, L484_017869, L484_018022, L484_018071, L484_018073, L484_018074, L484_018118, L484_018119, L484_018282, L484_018386, L484_018556, L484_018557, L484_018763, L484_018790, L484_018948,
L484_018968, L484_018978, L484_019032, L484_019056, L484_019214, L484_019266, L484_019330, L484_019486, L484_019499, L484_019536, L484_019608, L484_019685, L484_019727, L484_019811, L484_019851, L484_019882, L484_019898, L484_020013, L484_020185, L484_020186, L484_020384, L484_020418, L484_020434, L484_020441, L484_020936,
L484_020955, L484_021008, L484_021155, L484_021238, L484_021259, L484_021263, L484_021360, L484_021393, L484_021424, L484_021428, L484_021492, L484_021582, L484_022013, L484_022096, L484_022202, L484_022227, L484_022247, L484_022459, L484_022460, L484_022798, L484_022813, L484_023033, L484_023173, L484_023222, L484_023278,
L484_023362, L484_023370, L484_023623, L484_023754, L484_024132, L484_024363, L484_024379, L484_024677, L484_024786, L484_024787, L484_024925, L484_025012, L484_025022, L484_025064, L484_025386, L484_025578, L484_025585, L484_025737, L484_025807, L484_025873, L484_025925, L484_026030, L484_026339, L484_026344, L484_026354,
L484_026447, L484_026479, L484_026528, L484_026579, L484_026818, L484_026955, L484_027036, L484_027099, L484_027161, L484_027197, L484_027283, L484_027387, L484_027667, L484_027668, L484_027694, L484_027790, L484_027824, L484_027836, L484_028003, L484_028004, L484_028083, Splicing
